Organism: Mus musculus (translated from human by orthology)
Evidence: text mining, prediction, high-throughput screens or automatic expansion of pathway diagrams; not curated as such by hand

Text-mined or predicted regulation:
1. Transcription factors without a cited paper, each regulates transcription of [this gene product]: Cebpa, Ctcf, E2f4, Ets1, Mitf, Tfap2c [PAZAR, DoRothEA confidence D]

Target: Vcf2
Identifier: E9PZH0